Chromatin organisation > nucleosome remodeling > ISWI chromatin remodeling complexes > ISWI-CDD complex > component DDW
Solanum lycopersicum, MapMan bin assignment (MapMan store resource 539)

Identifier: 12.4.2.4.2
Parent bin: Chromatin organisation > nucleosome remodeling > ISWI chromatin remodeling complexes > ISWI-CDD complex

Genes assigned to this bin (1):
- LOC101258754 (uncharacterized LOC101258754)
